Chloroalkane and chloroalkene degradation - Dermabacter vaginalis
KEGG pathway dva00625
Organism: Dermabacter vaginalis (Prokaryotes > Bacteria > Actinomycetota > Dermabacter)
Derived from the reference map by orthology, which does not show that the pathway is active here.
Only part of this genome's gene assignments is listed here.
Class: Metabolism > Xenobiotics biodegradation and metabolism

[Reactions]
- trans-3-Chloro-2-propene-1-ol => trans-3-Chloroallyl aldehyde. trans-3-Chloro-2-propene-1-ol + NAD+ <=> trans-3-Chloroallyl aldehyde + NADH + H+ (R05233, EC 1.1.1.1). Catalysed by acetaldehyde dehydrogenase / alcohol dehydrogenase: DAD186_05040.
- cis-3-Chloro-2-propene-1-ol => cis-3-Chloroallyl aldehyde. cis-3-Chloro-2-propene-1-ol + NAD+ <=> cis-3-Chloroallyl aldehyde + NADH + H+ (R05234, EC 1.1.1.1). Catalysed by acetaldehyde dehydrogenase / alcohol dehydrogenase: DAD186_05040.
